Photosynthesis > photophosphorylation > photosystem II > photosynthetic acclimation > regulatory phosphorylation > phosphatase (PPH1/TAP38)
Brassica oleracea, MapMan bin assignment (PLAZA 5.0)

Identifier: 1.1.1.5.1.3
Parent bin: Photosynthesis > photophosphorylation > photosystem II > photosynthetic acclimation > regulatory phosphorylation

Genes assigned to this bin (1):
- BolC7t46051H
